Organism: Microbacterium paludicola. Proteins placed by automatic annotation (unreviewed entries).

Member: purine-nucleoside phosphorylase (EC 2.4.2.1). Genes: E4U02_14655 (A0A4Y9FPF1)
  a purine 2'-deoxy-D-ribonucleoside + phosphate = a purine nucleobase + 2-deoxy-alpha-D-ribose 1-phosphate [RHEA:36431]

Pathway: purine nucleoside salvage (purine metabolism) in Microbacterium paludicola.
